# alpha-Linolenic acid metabolism - Cervus canadensis (wapiti)
KEGG pathway ccad00592
Organism: Cervus canadensis (wapiti) (Eukaryotes > Animals > Mammals > Artiodactyla)
Projected from a reference pathway through KEGG orthologs, so not all of it need apply to this organism.
Class: Metabolism > Lipid metabolism

[Reactions]
- OPC8-CoA => trans-2-Enoyl-OPC8-CoA. OPC8-CoA + FAD <=> trans-2-Enoyl-OPC8-CoA + FADH2 (R07888, EC 1.3.3.6). Catalysed by acyl-CoA oxidase: ACOX1 (122436953), 122451520, ACOX3 (122428505).
- 3-Oxo-OPC8-CoA => OPC6-CoA. OPC6-CoA + Acetyl-CoA <=> CoA + 3-Oxo-OPC8-CoA (R07891, EC 2.3.1.16). Catalysed by acetyl-CoA acyltransferase 1: ACAA1 (122424473).
- OPC6-CoA => trans-2-Enoyl-OPC6-CoA. OPC6-CoA + FAD <=> trans-2-Enoyl-OPC6-CoA + FADH2 (R07892, EC 1.3.3.6). Catalysed by acyl-CoA oxidase: ACOX1, 122451520, ACOX3.
- 3-Oxo-OPC6-CoA => OPC4-CoA. OPC4-CoA + Acetyl-CoA <=> CoA + 3-Oxo-OPC6-CoA (R07895, EC 2.3.1.16). Catalysed by acetyl-CoA acyltransferase 1: ACAA1.
- OPC4-CoA => trans-2-Enoyl-OPC4-CoA. OPC4-CoA + FAD <=> trans-2-Enoyl-OPC4-CoA + FADH2 (R07896, EC 1.3.3.6). Catalysed by acyl-CoA oxidase: ACOX1, 122451520, ACOX3.
- 3-Oxo-OPC4-CoA => (+)-7-Isojasmonic acid CoA. (+)-7-Isojasmonic acid CoA + Acetyl-CoA <=> CoA + 3-Oxo-OPC4-CoA (R07899, EC 2.3.1.16). Catalysed by acetyl-CoA acyltransferase 1: ACAA1.
- (9Z,12Z,15Z)-Octadecatrienoic acid => Stearidonic acid. (9Z,12Z,15Z)-Octadecatrienoic acid + Reduced acceptor + Oxygen <=> Stearidonic acid + Acceptor + 2 H2O (R07861, EC 1.14.19.-). Catalysed by acyl-CoA 6-desaturase (Delta-6 desaturase): FADS2 (122431166), 122451127.
- Phosphatidylcholine => (9Z,12Z,15Z)-Octadecatrienoic acid. Phosphatidylcholine + H2O <=> 1-Acyl-sn-glycero-3-phosphocholine + (9Z,12Z,15Z)-Octadecatrienoic acid (R07859, EC 3.1.1.4). Catalysed by secretory phospholipase A2: PLA2G12A (122422183), 122432869, PLA2G3 (122420682), PLA2G1B (122422601), PLA2G2E (122426660), 122426622, 122426623, 122426832, PLA2G5 (122426707), PLA2G2D (122426817), PLA2G2F (122426343), PLA2G2C (122426670), PLA2G12B (122446113); phospholipase B1, membrane-associated: PLB1 (122441912); cytosolic phospholipase A2: PLA2G4A (122452049), PLA2G4B (122443430), PLA2G4E (122443435), PLA2G4D (122444120), PLA2G4F (122444121); calcium-independent phospholipase A2: PLA2G6 (122423634); HRAS-like suppressor 3: 122430747, 122431107.
- Phosphatidylcholine => (9Z,12Z,15Z)-Octadecatrienoic acid. Phosphatidylcholine + H2O <=> 2-Acyl-sn-glycero-3-phosphocholine + (9Z,12Z,15Z)-Octadecatrienoic acid (R07860, EC 3.1.1.32). Catalysed by HRAS-like suppressor 3: 122430747, 122431107.
